Glycolysis / Gluconeogenesis - Duffyella gerundensis
KEGG pathway ege00010
Organism: Duffyella gerundensis (Prokaryotes > Bacteria > Enterobacteria > Duffyella)
Derived from the reference map by orthology, which does not show that the pathway is active here.
Class: Metabolism > Carbohydrate metabolism

Glycolysis is the process of converting glucose into pyruvate and generating small amounts of ATP (energy) and NADH (reducing power). It is a central pathway that produces important precursor metabolites: six-carbon compounds of glucose-6P and fructose-6P and three-carbon compounds of glycerone-P, glyceraldehyde-3P, glycerate-3P, phosphoenolpyruvate, and pyruvate. Acetyl-CoA, another important precursor metabolite, is produced by oxidative decarboxylation of pyruvate. When the enzyme genes of this pathway are examined in completely sequenced genomes, the reaction steps of three-carbon compounds from glycerone-P to pyruvate form a conserved core module, which is found in almost all organisms and which sometimes contains operon structures in bacterial genomes. Gluconeogenesis is a synthesis pathway of glucose from noncarbohydrate precursors. It is essentially a reversal of glycolysis with minor variations of alternative paths.

## Glycolysis (Embden-Meyerhof pathway), glucose => pyruvate (module M00001, complete in this genome)
1) alpha-D-Glucose => alpha-D-Glucose 6-phosphate. ATP + alpha-D-Glucose <=> ADP + alpha-D-Glucose 6-phosphate (R01786, EC 2.7.1.2). Catalysed by glucokinase: glk (EM595_2588).
2) alpha-D-Glucose 6-phosphate <=> D-Fructose 6-phosphate (R13199, EC 5.3.1.9). Catalysed by glucose-6-phosphate isomerase: pgi (EM595_3220).
3) D-Fructose 6-phosphate => D-Fructose 1,6-bisphosphate. ATP + D-Fructose 6-phosphate <=> ADP + D-Fructose 1,6-bisphosphate (R00756, EC 2.7.1.11). Catalysed by 6-phosphofructokinase 1: pfkA1 (EM595_0096), pfkA2 (EM595_1826).
4) D-Fructose 1,6-bisphosphate <=> Glycerone phosphate + D-Glyceraldehyde 3-phosphate (R01068, EC 4.1.2.13). Catalysed by fructose-bisphosphate aldolase, class II: fbaA (EM595_1823), fba (EM595_2908).
5) Glycerone phosphate <=> D-Glyceraldehyde 3-phosphate. D-Glyceraldehyde 3-phosphate <=> Glycerone phosphate (R01015, EC 5.3.1.1). Catalysed by triosephosphate isomerase (TIM): tpiA (EM595_0099).
6) D-Glyceraldehyde 3-phosphate <=> 3-Phospho-D-glyceroyl phosphate. D-Glyceraldehyde 3-phosphate + Orthophosphate + NAD+ <=> 3-Phospho-D-glyceroyl phosphate + NADH + H+ (R01061, EC 1.2.1.12). Catalysed by glyceraldehyde 3-phosphate dehydrogenase (phosphorylating): gapA (EM595_2009).
7) 3-Phospho-D-glyceroyl phosphate <=> 3-Phospho-D-glycerate. ATP + 3-Phospho-D-glycerate <=> ADP + 3-Phospho-D-glyceroyl phosphate (R01512, EC 2.7.2.3). Catalysed by phosphoglycerate kinase: pgk (EM595_2909).
8) 3-Phospho-D-glycerate <=> 2-Phospho-D-glycerate. 2-Phospho-D-glycerate <=> 3-Phospho-D-glycerate (R01518, EC 5.4.2.11). Catalysed by 2,3-bisphosphoglycerate-dependent phosphoglycerate mutase: gpmA (EM595_1139); 2,3-bisphosphoglycerate-dependent phosphoglycerate mutase: gpmB (EM595_0661).
9) 2-Phospho-D-glycerate <=> Phosphoenolpyruvate. 2-Phospho-D-glycerate <=> Phosphoenolpyruvate + H2O (R00658, EC 4.2.1.11). Catalysed by enolase 1/2/3: eno (EM595_2818).
10) Phosphoenolpyruvate => Pyruvate. ATP + Pyruvate <=> ADP + Phosphoenolpyruvate (R00200, EC 2.7.1.40). Catalysed by pyruvate kinase: pykF (EM595_1689), pykA (EM595_2126).

## Gluconeogenesis, oxaloacetate => fructose-6P (module M00003, complete in this genome)
1) Oxaloacetate => Phosphoenolpyruvate. ATP + Oxaloacetate <=> ADP + Phosphoenolpyruvate + CO2 (R00341, EC 4.1.1.49). Catalysed by phosphoenolpyruvate carboxykinase (ATP): pckA (EM595_0314).
2) Phosphoenolpyruvate <=> 2-Phospho-D-glycerate. Reaction R00658 (eno), as in step 9 of module M00001.
3) 2-Phospho-D-glycerate <=> 3-Phospho-D-glycerate. Reaction R01518 (gpmA, gpmB), as in step 8 of module M00001.
4) 3-Phospho-D-glycerate <=> 3-Phospho-D-glyceroyl phosphate. Reaction R01512 (pgk), as in step 7 of module M00001.
5) 3-Phospho-D-glyceroyl phosphate <=> D-Glyceraldehyde 3-phosphate. Reaction R01061 (gapA), as in step 6 of module M00001.
6) D-Glyceraldehyde 3-phosphate <=> Glycerone phosphate. Reaction R01015 (tpiA), as in step 5 of module M00001.
7) Glycerone phosphate + D-Glyceraldehyde 3-phosphate <=> D-Fructose 1,6-bisphosphate. Reaction R01068 (fbaA, fba), as in step 4 of module M00001.
8) D-Fructose 1,6-bisphosphate => D-Fructose 6-phosphate. D-Fructose 1,6-bisphosphate + H2O <=> D-Fructose 6-phosphate + Orthophosphate (R00762, EC 3.1.3.11). Catalysed by fructose-1,6-bisphosphatase II: glpX (EM595_0105); fructose-1,6-bisphosphatase I: fbp (EM595_3067).

## Pyruvate oxidation, pyruvate => acetyl-CoA (module M00307, complete in this genome)
1) Pyruvate + Thiamin diphosphate => 2-(alpha-Hydroxyethyl)thiamine diphosphate. Pyruvate + Thiamin diphosphate <=> 2-(alpha-Hydroxyethyl)thiamine diphosphate + CO2 (R00014, EC 1.2.4.1). Catalysed by pyruvate dehydrogenase E1 component: aceE (EM595_0750).
2) 2-(alpha-Hydroxyethyl)thiamine diphosphate + Enzyme N6-(lipoyl)lysine <=> [Dihydrolipoyllysine-residue acetyltransferase] S-acetyldihydrolipoyllysine + Thiamin diphosphate (R03270, EC 1.2.4.1). Catalysed by pyruvate dehydrogenase E1 component: aceE.
3) [Dihydrolipoyllysine-residue acetyltransferase] S-acetyldihydrolipoyllysine <=> Acetyl-CoA + Enzyme N6-(dihydrolipoyl)lysine. Acetyl-CoA + Enzyme N6-(dihydrolipoyl)lysine <=> CoA + [Dihydrolipoyllysine-residue acetyltransferase] S-acetyldihydrolipoyllysine (R02569, EC 2.3.1.12). Catalysed by pyruvate dehydrogenase E2 component (dihydrolipoyllysine-residue acetyltransferase): aceF (EM595_0751).
* Alternative to steps 1-3: Pyruvate => Acetyl-CoA. Pyruvate + CoA + NAD+ <=> Acetyl-CoA + CO2 + NADH + H+ (R00209, EC 1.2.1.104). Catalysed by pyruvate dehydrogenase E1 component: aceE; dihydrolipoyl dehydrogenase: lpdA (EM595_0753); pyruvate dehydrogenase E2 component (dihydrolipoyllysine-residue acetyltransferase): aceF.
4) Enzyme N6-(dihydrolipoyl)lysine <=> Enzyme N6-(lipoyl)lysine. Enzyme N6-(dihydrolipoyl)lysine + NAD+ <=> Enzyme N6-(lipoyl)lysine + NADH + H+ (R07618, EC 1.8.1.4). Catalysed by dihydrolipoyl dehydrogenase: lpdA.

## Further reactions
* alpha-D-Glucose <=> beta-D-Glucose (R01602, EC 5.1.3.3). Catalysed by aldose 1-epimerase: galM (EM595_1140).
* beta-D-Glucose => beta-D-Glucose 6-phosphate. ATP + beta-D-Glucose <=> ADP + beta-D-Glucose 6-phosphate (R01600, EC 2.7.1.2). Catalysed by glucokinase: glk.
* alpha-D-Glucose 6-phosphate <=> beta-D-Glucose 6-phosphate (R02739, EC 5.1.3.15, 5.3.1.9). Catalysed by glucose-6-phosphate 1-epimerase: yeaD (EM595_2010); glucose-6-phosphate isomerase: pgi.
* alpha-D-Glucose 6-phosphate <=> beta-D-Fructose 6-phosphate (R02740, EC 5.3.1.9). Catalysed by glucose-6-phosphate isomerase: pgi.
* Pyruvate <=> Phosphoenolpyruvate. ATP + Pyruvate + H2O <=> AMP + Phosphoenolpyruvate + Orthophosphate (R00199, EC 2.7.9.2). Catalysed by pyruvate, water dikinase: ppsA (EM595_1677).
* Acetate => Acetyl-CoA. ATP + Acetate + CoA <=> AMP + Diphosphate + Acetyl-CoA (R00235, EC 6.2.1.1). Catalysed by acetyl-CoA synthetase: acs (EM595_3162).
* Acetaldehyde <=> Acetate. Acetaldehyde + NADP+ + H2O <=> Acetate + NADPH + H+ (R00711, EC 1.2.1.-). Catalysed by aldehyde dehydrogenase: aldB (EM595_1531).
* Ethanol <=> Acetaldehyde. Ethanol + NADP+ <=> Acetaldehyde + NADPH + H+ (R00746, EC 1.1.1.2). Catalysed by alcohol/geraniol dehydrogenase (NADP+): yjgB (EM595_0200); alcohol dehydrogenase (NADP+): adhC (EM595_3186).
* Ethanol <=> Acetaldehyde. Ethanol + NAD+ <=> Acetaldehyde + NADH + H+ (R00754, EC 1.1.1.1). Catalysed by S-(hydroxymethyl)glutathione dehydrogenase / alcohol dehydrogenase: frmA (EM595_2438); acetaldehyde dehydrogenase / alcohol dehydrogenase: adhE (EM595_1985).
* D-Glucose 1-phosphate => alpha-D-Glucose. D-Glucose 1-phosphate + H2O <=> alpha-D-Glucose + Orthophosphate (R00947, EC 3.1.3.10). Catalysed by glucose-1-phosphatase: agp (EM595_1343); glucose-1-phosphatase: yihX (EM595_0035).
* D-Glucose 1-phosphate <=> alpha-D-Glucose 6-phosphate (R00959, EC 5.4.2.2). Catalysed by phosphoglucomutase: pgm (EM595_1097).
* D-Glucose => alpha-D-Glucose 6-phosphate. Protein N(pi)-phospho-L-histidine + D-Glucose <=> Protein histidine + alpha-D-Glucose 6-phosphate (R02738, EC 2.7.1.199). Catalysed by sugar PTS system EIIA component: crr (EM595_2609); glucose PTS system EIICB or EIICBA component: ptsG (EM595_1452); maltose/glucose PTS system EIICB component: malX (EM595_1931); glucose PTS system EIICBA or EIICB component: ptsG (EM595_p0018).
* Salicin => Salicin 6-phosphate. Protein N(pi)-phospho-L-histidine + Salicin <=> Protein histidine + Salicin 6-phosphate (R04394, EC 2.7.1.-). Catalysed by beta-glucoside (arbutin/salicin/cellobiose) PTS system EIICB component: ascF (EM595_p0101); sugar PTS system EIIA component: crr.
* Salicin 6-phosphate => beta-D-Glucose 6-phosphate. Salicin 6-phosphate + H2O <=> Salicyl alcohol + beta-D-Glucose 6-phosphate (R05134, EC 3.2.1.86). Catalysed by 6-phospho-beta-glucosidase: gmuD (EM595_0610), EM595_2873, bglA (EM595_2892), ascB (EM595_p0100).
* Arbutin => Arbutin 6-phosphate. Protein N(pi)-phospho-L-histidine + Arbutin <=> Protein histidine + Arbutin 6-phosphate (R05132, EC 2.7.1.-). Catalysed by beta-glucoside (arbutin/salicin/cellobiose) PTS system EIICB component: ascF; sugar PTS system EIIA component: crr.
* Arbutin 6-phosphate => beta-D-Glucose 6-phosphate. Arbutin 6-phosphate + H2O <=> Hydroquinone + beta-D-Glucose 6-phosphate (R05133, EC 3.2.1.86). Catalysed by 6-phospho-beta-glucosidase: gmuD, EM595_2873, bglA, ascB.

## Modules complete in this genome
* Glycolysis, core module involving three-carbon compounds (M00002)
* Gluconeogenesis, oxaloacetate => fructose-6P (M00003)
* Glycolysis (Embden-Meyerhof pathway), glucose => pyruvate (M00001)
* Pyruvate oxidation, pyruvate => acetyl-CoA (M00307)
